Organism: Halpernia humi. Proteins placed by automatic annotation (unreviewed entries).

Sub-pathway: L-tryptophan from chorismate
Step 2 of 5: anthranilate phosphoribosyltransferase (EC 2.4.2.18). Genes: trpD (SAMN05421847_2683, A0A1H6B3N4)
  N-(5-phospho-beta-D-ribosyl)anthranilate + diphosphate = 5-phospho-alpha-D-ribose 1-diphosphate + anthranilate [RHEA:11768]
Step 3 of 5: phosphoribosylanthranilate isomerase (EC 5.3.1.24). Genes: trpF (SAMN05421847_2685, A0A1H6B3R6)
  N-(5-phospho-beta-D-ribosyl)anthranilate = 1-(2-carboxyphenylamino)-1-deoxy-D-ribulose 5-phosphate [RHEA:21540]
Step 4 of 5: indole-3-glycerol-phosphate synthase (EC 4.1.1.48). Genes: trpC (SAMN05421847_2684, A0A1H6B3J1)
  1-(2-carboxyphenylamino)-1-deoxy-D-ribulose 5-phosphate + H(+) = (1S,2R)-1-C-(indol-3-yl)glycerol 3-phosphate + CO2 + H2O [RHEA:23476]
Step 5 of 5: tryptophan synthase (EC 4.2.1.20). Genes: trpA (SAMN05421847_2723, A0A1H6B574), trpB (SAMN05421847_2721, A0A1H6B5T9)
  (1S,2R)-1-C-(indol-3-yl)glycerol 3-phosphate + L-serine = D-glyceraldehyde 3-phosphate + L-tryptophan + H2O [RHEA:10532]

Pathway: L-tryptophan biosynthesis (amino-acid biosynthesis) in Halpernia humi.
